One subsystem of EMBL GEMs Ornithinimicrobium pekingense DSM 21552, a genome-scale metabolic model of Ornithinimicrobium pekingense DSM 21552: 6 reactions and 4 genes.
The model file names no subsystems; reactions are grouped by the subsystem or pathway that their identifiers have in BiGG, VMH, KEGG or MetaCyc, so a group may be only a fragment of its pathway.

1. 3 4 dihydroxyphenylacetate 2 3 dioxygenase, EC 1.13.11.15
   O2 + 3-4-Dihydroxyphenylacetate → H+ + 2-Hydroxy-5-carboxymethylmuconate-Semialdehyde  (cytosol)

2. 4 carboxy 2 hydroxymuconate 6 semialdehyde dehydrogenase, EC 1.2.1.60
   H2O + NAD+ + 2-Hydroxy-5-carboxymethylmuconate-Semialdehyde → 2 H+ + NADH + 5-Carboxymethyl-2-hydroxymuconate  (cytosol)
   Genes: WP_022921378.1

3. 5 carboxymethyl 2 hydroxymuconate delta isomerase, EC 5.3.3.10
   5-Carboxymethyl-2-hydroxymuconate → 5-Carboxy-2-oxohept-3-enedioate  (cytosol)

4. 5 carboxy 2 oxohept 3 enedioate decarboxylation
   H+ + 5-Carboxy-2-oxohept-3-enedioate → CO2 + 2-Hydroxyhepta-2-4-dienedioate  (cytosol)
   Genes: WP_022922800.1 or WP_022923046.1

5. 2hh24dd hydratase
   H2O + 2-Hydroxyhepta-2-4-dienedioate → 4-Hydroxy-2-ketopimelate  (cytosol)

6. 4h2kpi Lyase, EC 4.1.2.52
   4-Hydroxy-2-ketopimelate → Pyruvate + Succinic semialdehyde  (cytosol)
   Genes: WP_022921313.1

Genes: WP_022921313.1, WP_022921378.1, WP_022922800.1, WP_022923046.1

Subsystem: 4 hydroxyphenylacetate catabolism